Organism: Sequoiadendron giganteum
Source: MapMan bin assignment (PLAZA 5.0)

Genes assigned to this bin (91):
SEGI_00078, SEGI_00165, SEGI_00415, SEGI_00428, SEGI_00554, SEGI_00581, SEGI_00585, SEGI_01341, SEGI_01357, SEGI_01482, SEGI_01642, SEGI_01869, SEGI_02803, SEGI_02980, SEGI_03312, SEGI_03851, SEGI_03875, SEGI_04104, SEGI_04618, SEGI_05386, SEGI_05588, SEGI_05668, SEGI_05927, SEGI_06799, SEGI_06964,
SEGI_07266, SEGI_07344, SEGI_08062, SEGI_08633, SEGI_08790, SEGI_09376, SEGI_09640, SEGI_09775, SEGI_09894, SEGI_10985, SEGI_11084, SEGI_11442, SEGI_11483, SEGI_11561, SEGI_11705, SEGI_13052, SEGI_13136, SEGI_13575, SEGI_14593, SEGI_14991, SEGI_15282, SEGI_16461, SEGI_16634, SEGI_17077, SEGI_17406,
SEGI_17664, SEGI_18139, SEGI_18348, SEGI_18974, SEGI_19278, SEGI_19945, SEGI_21481, SEGI_21528, SEGI_21763, SEGI_22734, SEGI_23082, SEGI_23249, SEGI_23710, SEGI_25611, SEGI_25614, SEGI_28601, SEGI_28679, SEGI_29055, SEGI_29112, SEGI_29539, SEGI_30142, SEGI_30718, SEGI_30896, SEGI_31373, SEGI_31501,
SEGI_34232, SEGI_35448, SEGI_35542, SEGI_36173, SEGI_36328, SEGI_37122, SEGI_37492, SEGI_37671, SEGI_39202, SEGI_39998, SEGI_40131, SEGI_40411, SEGI_41203, SEGI_41237, SEGI_41523, SEGI_41592

MapMan bin: Secondary metabolism > terpenoids > terpene biosynthesis > mono-/sesquiterpene-/diterpene synthase
Identifier: 9.1.4.2
Parent bin: Secondary metabolism > terpenoids > terpene biosynthesis
